Organism: Bacteroides coprosuis DSM 18011. Proteins placed by automatic annotation (unreviewed entries).

Sub-pathway: cob(II)yrinate a,c-diamide from sirohydrochlorin (anaerobic route)
Step 6 of 10: cobalt-precorrin-5B (C(1))-methyltransferase (EC 2.1.1.195). Genes: cbiD (Bcop_1203, F3ZUU7)
  Co-precorrin-5B + S-adenosyl-L-methionine = Co-precorrin-6A + S-adenosyl-L-homocysteine [RHEA:26285]
Step 10 of 10: cobyrinate a,c-diamide synthase (glutamine-hydrolyzing) (EC 6.3.5.11). Genes: cbiA (Bcop_1217, F3ZUW1)
  cob(II)yrinate + 2 L-glutamine + 2 ATP + 2 H2O = cob(II)yrinate a,c diamide + 2 L-glutamate + 2 ADP + 2 phosphate + 2 H(+) [RHEA:26289]

Sub-pathway: adenosylcobalamin from cob(II)yrinate a,c-diamide
Step 2 of 7: corrinoid adenosyltransferase (EC 2.5.1.17). Genes: Bcop_0396 (F3ZQV6)
  2 cob(II)yrinate a,c diamide + reduced [electron-transfer flavoprotein] + 2 ATP = 2 adenosylcob(III)yrinate a,c-diamide + 2 triphosphate + oxidized [electron-transfer flavoprotein] + 3 H(+) [RHEA:11528]
  2 cob(II)alamin + reduced [electron-transfer flavoprotein] + 2 ATP = 2 adenosylcob(III)alamin + 2 triphosphate + oxidized [electron-transfer flavoprotein] + 3 H(+) [RHEA:28671]
Step 2 of 7: corrinoid adenosyltransferase (EC 2.5.1.17). Genes: Bcop_1218 (F3ZUW2)
  2 cob(II)alamin + reduced [electron-transfer flavoprotein] + 2 ATP = 2 adenosylcob(III)alamin + 2 triphosphate + oxidized [electron-transfer flavoprotein] + 3 H(+) [RHEA:28671]
  2 cob(II)yrinate a,c diamide + reduced [electron-transfer flavoprotein] + 2 ATP = 2 adenosylcob(III)yrinate a,c-diamide + 2 triphosphate + oxidized [electron-transfer flavoprotein] + 3 H(+) [RHEA:11528]
Step 5 of 7: adenosylcobinamide-phosphate guanylyltransferase (EC 2.7.7.62); adenosylcobinamide kinase (EC 2.7.1.156). Genes: Bcop_1207 (F3ZUV1)
  adenosylcob(III)inamide phosphate + GTP + H(+) = adenosylcob(III)inamide-GDP + diphosphate [RHEA:22712]
  adenosylcob(III)inamide + GTP = adenosylcob(III)inamide phosphate + GDP + H(+) [RHEA:15765]
  adenosylcob(III)inamide + ATP = adenosylcob(III)inamide phosphate + ADP + H(+) [RHEA:15769]
Step 7 of 7: adenosylcobinamide-GDP ribazoletransferase (EC 2.7.8.26). Genes: cobS (Bcop_1205, F3ZUU9)
  alpha-ribazole 5'-phosphate + adenosylcob(III)inamide-GDP = adenosylcob(III)alamin 5'-phosphate + GMP + H(+) [RHEA:23560]
  alpha-ribazole + adenosylcob(III)inamide-GDP = adenosylcob(III)alamin + GMP + H(+) [RHEA:16049]

Not placed at a step:
Other members. Genes: Bcop_1208 (F3ZUV2), Bcop_1209 (F3ZUV3), cobD (Bcop_1210, F3ZUV4), cobQ (Bcop_1212, F3ZUV6), Bcop_1213 (F3ZUV7)

Pathway: adenosylcobalamin biosynthesis (cofactor biosynthesis) in Bacteroides coprosuis DSM 18011.
